One subsystem of EMBL GEMs Sphaerotilus natans subsp natans DSM 6575, a genome-scale metabolic model of Sphaerotilus natans subsp natans DSM 6575: 24 reactions and 2 genes.
The model file names no subsystems; reactions are grouped by the subsystem or pathway that their identifiers have in BiGG, VMH, KEGG or MetaCyc, so a group may be only a fragment of its pathway.

1. 3 Hydroxyacyl ACPCoA Transacylase
   (R)-3-Hydroxydecanoyl-[acyl-carrier protein] + CoA <=> Acyl carrier protein + (R)-Hydroxydecanoyl-CoA  (cytosol)

2. 3 Hydroxyacyl ACPCoA Transacylase
   (R)-3-Hydroxydodecanoyl-[acyl-carrier protein] + CoA <=> Acyl carrier protein + (R)-3-Hydroxydodecanoyl-CoA  (cytosol)

3. 3 Hydroxyacyl ACPCoA Transacylase
   (R)-3-Hydroxytetradecanoyl-[acyl-carrier protein] + CoA <=> Acyl carrier protein + (R)-3-hydroxytetradecanoyl-coa  (cytosol)

4. 3 Hydroxyacyl ACPCoA Transacylase
   (R)-3-Hydroxyhexanoyl-[acyl-carrier protein] + CoA <=> Acyl carrier protein + (R)-Hydroxyhexanoyl-CoA  (cytosol)

5. 3 Hydroxyacyl ACPCoA Transacylase
   (R)-3-Hydroxyoctanoyl-[acyl-carrier protein] + CoA <=> Acyl carrier protein + (R)-Hydroxyoctanoyl-CoA  (cytosol)

6. PHAPC80
   (R)-Hydroxyoctanoyl-CoA + Medium-chain length Polyhydroxyalkanoate growing. => CoA + C8:0-Medium-chain length Polyhydroxyalkanoate.  (cytosol)
   Genes: WP_081837887.1

7. DPHAPC80
   CoA + C8:0-Medium-chain length Polyhydroxyalkanoate. => (R)-Hydroxyoctanoyl-CoA + Medium-chain length Polyhydroxyalkanoate growing.  (cytosol)

8. 3R  3 Hydroxyacyl CoANADP oxidoreductase, EC 1.1.1.36
   3-Oxooctanoyl-CoA + H+ + NADPH <=> NADP+ + (R)-Hydroxyoctanoyl-CoA  (cytosol)
   Genes: WP_037481748.1

9. PHAPC100
   (R)-Hydroxydecanoyl-CoA + Medium-chain length Polyhydroxyalkanoate growing. => CoA + C10:0-Medium-chain length Polyhydroxyalkanoate.  (cytosol)
   Genes: WP_081837887.1

10. DPHAPC100
   CoA + C10:0-Medium-chain length Polyhydroxyalkanoate. => (R)-Hydroxydecanoyl-CoA + Medium-chain length Polyhydroxyalkanoate growing.  (cytosol)

11. 3R  3 Hydroxyacyl CoANADP oxidoreductase, EC 1.1.1.36
   3-Oxodecanoyl-CoA + H+ + NADPH <=> NADP+ + (R)-Hydroxydecanoyl-CoA  (cytosol)
   Genes: WP_037481748.1

12. PHAPC120
   (R)-3-Hydroxydodecanoyl-CoA + Medium-chain length Polyhydroxyalkanoate growing. => CoA + C12:0-Medium-chain length Polyhydroxyalkanoate.  (cytosol)
   Genes: WP_081837887.1

13. DPHAPC120
   CoA + C12:0-Medium-chain length Polyhydroxyalkanoate. => (R)-3-Hydroxydodecanoyl-CoA + Medium-chain length Polyhydroxyalkanoate growing.  (cytosol)

14. R  Hydroxyacyl CoANADP oxidoreductase
   3-Oxododecanoyl-CoA + H+ + NADPH <=> NADP+ + (R)-3-Hydroxydodecanoyl-CoA  (cytosol)
   Genes: WP_037481748.1

15. PHAPC121
   (R)-Hydroxydodecanoyl-5-en-CoA + Medium-chain length Polyhydroxyalkanoate growing. => CoA + C12:1-Medium-chain length Polyhydroxyalkanoate.  (cytosol)
   Genes: WP_081837887.1

16. DPHAPC121
   CoA + C12:1-Medium-chain length Polyhydroxyalkanoate. => (R)-Hydroxydodecanoyl-5-en-CoA + Medium-chain length Polyhydroxyalkanoate growing.  (cytosol)

17. PHAPC140
   (R)-3-hydroxytetradecanoyl-coa + Medium-chain length Polyhydroxyalkanoate growing. => CoA + C14:0-Medium-chain length Polyhydroxyalkanoate.  (cytosol)
   Genes: WP_081837887.1

18. DPHAPC140
   CoA + C14:0-Medium-chain length Polyhydroxyalkanoate. => (R)-3-hydroxytetradecanoyl-coa + Medium-chain length Polyhydroxyalkanoate growing.  (cytosol)

19. 3R  3 Hydroxyacyl CoANADP oxidoreductase, EC 1.1.1.36
   3-Oxotetradecanoyl-CoA + H+ + NADPH <=> NADP+ + (R)-3-hydroxytetradecanoyl-coa  (cytosol)
   Genes: WP_037481748.1

20. PHAPC141
   (R)-3-hydroxy-cis-myristol-7-eoyl-CoA + Medium-chain length Polyhydroxyalkanoate growing. => CoA + C14:1-Medium-chain length Polyhydroxyalkanoate.  (cytosol)
   Genes: WP_081837887.1

21. DPHAPC141
   CoA + C14:1-Medium-chain length Polyhydroxyalkanoate. => (R)-3-hydroxy-cis-myristol-7-eoyl-CoA + Medium-chain length Polyhydroxyalkanoate growing.  (cytosol)

22. PHAPC60
   (R)-Hydroxyhexanoyl-CoA + Medium-chain length Polyhydroxyalkanoate growing. => CoA + C6:0-Medium-chain length Polyhydroxyalkanoate  (cytosol)
   Genes: WP_081837887.1

23. DPHAPC60
   CoA + C6:0-Medium-chain length Polyhydroxyalkanoate => (R)-Hydroxyhexanoyl-CoA + Medium-chain length Polyhydroxyalkanoate growing.  (cytosol)

24. 3R  3 Hydroxyacyl CoANADP oxidoreductase, EC 1.1.1.36
   3-Oxohexanoyl-CoA + H+ + NADPH <=> NADP+ + (R)-Hydroxyhexanoyl-CoA  (cytosol)
   Genes: WP_037481748.1

Subsystem: PHAs Metabolism